One subsystem of AGORA2 Polynesia massiliensis MS3, a genome-scale metabolic model of Polynesia massiliensis MS3, version 2.01: 121 reactions and 210 genes (part 2 of 3).
Reactions are grouped by the subsystem they have in other AGORA2 strains.

47. Glycyl-L-glutamate transport via ABC system
   ATP [cytoplasm] + Glycyl-L-glutamate [extracellular] + Water [cytoplasm] => ADP [cytoplasm] + Glycyl-L-glutamate [cytoplasm] + proton [cytoplasm] + hydrogenphosphate [cytoplasm]
   Genes: Polynesia_massiliensis_MS3.RAST.CDS.2074 or Polynesia_massiliensis_MS3.RAST.CDS.556 or Polynesia_massiliensis_MS3.RAST.CDS.826 or Polynesia_massiliensis_MS3.RAST.CDS.1067 or Polynesia_massiliensis_MS3.RAST.CDS.4362 or Polynesia_massiliensis_MS3.RAST.CDS.6977 or Polynesia_massiliensis_MS3.RAST.CDS.7264 or Polynesia_massiliensis_MS3.RAST.CDS.7225 or Polynesia_massiliensis_MS3.RAST.CDS.7226 or Polynesia_massiliensis_MS3.RAST.CDS.5267 or Polynesia_massiliensis_MS3.RAST.CDS.6895 or Polynesia_massiliensis_MS3.RAST.CDS.4293 or Polynesia_massiliensis_MS3.RAST.CDS.6975 or Polynesia_massiliensis_MS3.RAST.CDS.7266 or Polynesia_massiliensis_MS3.RAST.CDS.1065 or Polynesia_massiliensis_MS3.RAST.CDS.6893 or Polynesia_massiliensis_MS3.RAST.CDS.4295 or Polynesia_massiliensis_MS3.RAST.CDS.4363 or Polynesia_massiliensis_MS3.RAST.CDS.6976 or Polynesia_massiliensis_MS3.RAST.CDS.7224 or Polynesia_massiliensis_MS3.RAST.CDS.6894 or Polynesia_massiliensis_MS3.RAST.CDS.7265 or Polynesia_massiliensis_MS3.RAST.CDS.555 or Polynesia_massiliensis_MS3.RAST.CDS.4294 or Polynesia_massiliensis_MS3.RAST.CDS.827 or Polynesia_massiliensis_MS3.RAST.CDS.2075 or Polynesia_massiliensis_MS3.RAST.CDS.1068 or Polynesia_massiliensis_MS3.RAST.CDS.5263 or Polynesia_massiliensis_MS3.RAST.CDS.5888 or Polynesia_massiliensis_MS3.RAST.CDS.4366 or Polynesia_massiliensis_MS3.RAST.CDS.508 or Polynesia_massiliensis_MS3.RAST.CDS.4292 or Polynesia_massiliensis_MS3.RAST.CDS.1069 or Polynesia_massiliensis_MS3.RAST.CDS.6972 or Polynesia_massiliensis_MS3.RAST.CDS.6891 or Polynesia_massiliensis_MS3.RAST.CDS.7220 or Polynesia_massiliensis_MS3.RAST.CDS.7263 or Polynesia_massiliensis_MS3.RAST.CDS.4700
   MetaNetX MNXR66729

48. Transport of Glycylleucine by the Apical Pept1 Amino Acid Transporters
   Glycylleucine [extracellular] + proton [extracellular] => Glycylleucine [cytoplasm] + proton [cytoplasm]
   Genes: Polynesia_massiliensis_MS3.RAST.CDS.826 or Polynesia_massiliensis_MS3.RAST.CDS.556 or Polynesia_massiliensis_MS3.RAST.CDS.2074 or Polynesia_massiliensis_MS3.RAST.CDS.1067 or Polynesia_massiliensis_MS3.RAST.CDS.4362 or Polynesia_massiliensis_MS3.RAST.CDS.6977 or Polynesia_massiliensis_MS3.RAST.CDS.4293 or Polynesia_massiliensis_MS3.RAST.CDS.7226 or Polynesia_massiliensis_MS3.RAST.CDS.6895 or Polynesia_massiliensis_MS3.RAST.CDS.5267 or Polynesia_massiliensis_MS3.RAST.CDS.7225 or Polynesia_massiliensis_MS3.RAST.CDS.7264 or Polynesia_massiliensis_MS3.RAST.CDS.6975 or Polynesia_massiliensis_MS3.RAST.CDS.4295 or Polynesia_massiliensis_MS3.RAST.CDS.7266 or Polynesia_massiliensis_MS3.RAST.CDS.1065 or Polynesia_massiliensis_MS3.RAST.CDS.6893 or Polynesia_massiliensis_MS3.RAST.CDS.1068 or Polynesia_massiliensis_MS3.RAST.CDS.4363 or Polynesia_massiliensis_MS3.RAST.CDS.6976 or Polynesia_massiliensis_MS3.RAST.CDS.7224 or Polynesia_massiliensis_MS3.RAST.CDS.6894 or Polynesia_massiliensis_MS3.RAST.CDS.7265 or Polynesia_massiliensis_MS3.RAST.CDS.555 or Polynesia_massiliensis_MS3.RAST.CDS.4294 or Polynesia_massiliensis_MS3.RAST.CDS.827 or Polynesia_massiliensis_MS3.RAST.CDS.2075 or Polynesia_massiliensis_MS3.RAST.CDS.5888 or Polynesia_massiliensis_MS3.RAST.CDS.5263 or Polynesia_massiliensis_MS3.RAST.CDS.508 or Polynesia_massiliensis_MS3.RAST.CDS.4292 or Polynesia_massiliensis_MS3.RAST.CDS.4366 or Polynesia_massiliensis_MS3.RAST.CDS.7220 or Polynesia_massiliensis_MS3.RAST.CDS.7263 or Polynesia_massiliensis_MS3.RAST.CDS.6891 or Polynesia_massiliensis_MS3.RAST.CDS.4700 or Polynesia_massiliensis_MS3.RAST.CDS.1069 or Polynesia_massiliensis_MS3.RAST.CDS.6972
   MetaNetX MNXR100350

49. Glycyl-L-methionine transport via ABC system
   ATP [cytoplasm] + Glycyl-L-methionine [extracellular] + Water [cytoplasm] => ADP [cytoplasm] + Glycyl-L-methionine [cytoplasm] + proton [cytoplasm] + hydrogenphosphate [cytoplasm]
   Genes: Polynesia_massiliensis_MS3.RAST.CDS.556 or Polynesia_massiliensis_MS3.RAST.CDS.826 or Polynesia_massiliensis_MS3.RAST.CDS.2074 or Polynesia_massiliensis_MS3.RAST.CDS.1067 or Polynesia_massiliensis_MS3.RAST.CDS.6977 or Polynesia_massiliensis_MS3.RAST.CDS.4362 or Polynesia_massiliensis_MS3.RAST.CDS.4293 or Polynesia_massiliensis_MS3.RAST.CDS.5267 or Polynesia_massiliensis_MS3.RAST.CDS.7226 or Polynesia_massiliensis_MS3.RAST.CDS.6895 or Polynesia_massiliensis_MS3.RAST.CDS.7264 or Polynesia_massiliensis_MS3.RAST.CDS.7225 or Polynesia_massiliensis_MS3.RAST.CDS.6975 or Polynesia_massiliensis_MS3.RAST.CDS.6893 or Polynesia_massiliensis_MS3.RAST.CDS.7266 or Polynesia_massiliensis_MS3.RAST.CDS.1065 or Polynesia_massiliensis_MS3.RAST.CDS.4295 or Polynesia_massiliensis_MS3.RAST.CDS.7224 or Polynesia_massiliensis_MS3.RAST.CDS.6976 or Polynesia_massiliensis_MS3.RAST.CDS.4363 or Polynesia_massiliensis_MS3.RAST.CDS.555 or Polynesia_massiliensis_MS3.RAST.CDS.4294 or Polynesia_massiliensis_MS3.RAST.CDS.2075 or Polynesia_massiliensis_MS3.RAST.CDS.827 or Polynesia_massiliensis_MS3.RAST.CDS.6894 or Polynesia_massiliensis_MS3.RAST.CDS.7265 or Polynesia_massiliensis_MS3.RAST.CDS.1068 or Polynesia_massiliensis_MS3.RAST.CDS.5263 or Polynesia_massiliensis_MS3.RAST.CDS.5888 or Polynesia_massiliensis_MS3.RAST.CDS.4292 or Polynesia_massiliensis_MS3.RAST.CDS.508 or Polynesia_massiliensis_MS3.RAST.CDS.4366 or Polynesia_massiliensis_MS3.RAST.CDS.4700 or Polynesia_massiliensis_MS3.RAST.CDS.7220 or Polynesia_massiliensis_MS3.RAST.CDS.7263 or Polynesia_massiliensis_MS3.RAST.CDS.6891 or Polynesia_massiliensis_MS3.RAST.CDS.6972 or Polynesia_massiliensis_MS3.RAST.CDS.1069
   MetaNetX MNXR66730

50. Glycyl-L-phenylalanine transport via ABC system
   ATP [cytoplasm] + Glycylphenylalanine [extracellular] + Water [cytoplasm] => ADP [cytoplasm] + Glycylphenylalanine [cytoplasm] + proton [cytoplasm] + hydrogenphosphate [cytoplasm]
   Genes: Polynesia_massiliensis_MS3.RAST.CDS.556 or Polynesia_massiliensis_MS3.RAST.CDS.826 or Polynesia_massiliensis_MS3.RAST.CDS.2074 or Polynesia_massiliensis_MS3.RAST.CDS.1067 or Polynesia_massiliensis_MS3.RAST.CDS.6977 or Polynesia_massiliensis_MS3.RAST.CDS.4362 or Polynesia_massiliensis_MS3.RAST.CDS.4293 or Polynesia_massiliensis_MS3.RAST.CDS.7226 or Polynesia_massiliensis_MS3.RAST.CDS.6895 or Polynesia_massiliensis_MS3.RAST.CDS.5267 or Polynesia_massiliensis_MS3.RAST.CDS.7225 or Polynesia_massiliensis_MS3.RAST.CDS.7264 or Polynesia_massiliensis_MS3.RAST.CDS.4295 or Polynesia_massiliensis_MS3.RAST.CDS.6893 or Polynesia_massiliensis_MS3.RAST.CDS.7266 or Polynesia_massiliensis_MS3.RAST.CDS.1065 or Polynesia_massiliensis_MS3.RAST.CDS.6975 or Polynesia_massiliensis_MS3.RAST.CDS.4294 or Polynesia_massiliensis_MS3.RAST.CDS.555 or Polynesia_massiliensis_MS3.RAST.CDS.827 or Polynesia_massiliensis_MS3.RAST.CDS.2075 or Polynesia_massiliensis_MS3.RAST.CDS.6894 or Polynesia_massiliensis_MS3.RAST.CDS.7265 or Polynesia_massiliensis_MS3.RAST.CDS.7224 or Polynesia_massiliensis_MS3.RAST.CDS.6976 or Polynesia_massiliensis_MS3.RAST.CDS.4363 or Polynesia_massiliensis_MS3.RAST.CDS.1068 or Polynesia_massiliensis_MS3.RAST.CDS.5888 or Polynesia_massiliensis_MS3.RAST.CDS.5263 or Polynesia_massiliensis_MS3.RAST.CDS.4700 or Polynesia_massiliensis_MS3.RAST.CDS.7263 or Polynesia_massiliensis_MS3.RAST.CDS.7220 or Polynesia_massiliensis_MS3.RAST.CDS.6891 or Polynesia_massiliensis_MS3.RAST.CDS.6972 or Polynesia_massiliensis_MS3.RAST.CDS.1069 or Polynesia_massiliensis_MS3.RAST.CDS.4292 or Polynesia_massiliensis_MS3.RAST.CDS.508 or Polynesia_massiliensis_MS3.RAST.CDS.4366
   MetaNetX MNXR29610

51. Glycyl-L-proline transport via ABC system
   ATP [cytoplasm] + Glycylproline [extracellular] + Water [cytoplasm] => ADP [cytoplasm] + Glycylproline [cytoplasm] + proton [cytoplasm] + hydrogenphosphate [cytoplasm]
   Genes: Polynesia_massiliensis_MS3.RAST.CDS.4362 or Polynesia_massiliensis_MS3.RAST.CDS.6977 or Polynesia_massiliensis_MS3.RAST.CDS.7264 or Polynesia_massiliensis_MS3.RAST.CDS.7225 or Polynesia_massiliensis_MS3.RAST.CDS.7226 or Polynesia_massiliensis_MS3.RAST.CDS.5267 or Polynesia_massiliensis_MS3.RAST.CDS.6895 or Polynesia_massiliensis_MS3.RAST.CDS.4293 or Polynesia_massiliensis_MS3.RAST.CDS.2074 or Polynesia_massiliensis_MS3.RAST.CDS.556 or Polynesia_massiliensis_MS3.RAST.CDS.826 or Polynesia_massiliensis_MS3.RAST.CDS.1067 or Polynesia_massiliensis_MS3.RAST.CDS.6975 or Polynesia_massiliensis_MS3.RAST.CDS.6893 or Polynesia_massiliensis_MS3.RAST.CDS.7266 or Polynesia_massiliensis_MS3.RAST.CDS.1065 or Polynesia_massiliensis_MS3.RAST.CDS.4295 or Polynesia_massiliensis_MS3.RAST.CDS.1068 or Polynesia_massiliensis_MS3.RAST.CDS.7265 or Polynesia_massiliensis_MS3.RAST.CDS.6894 or Polynesia_massiliensis_MS3.RAST.CDS.827 or Polynesia_massiliensis_MS3.RAST.CDS.2075 or Polynesia_massiliensis_MS3.RAST.CDS.555 or Polynesia_massiliensis_MS3.RAST.CDS.4294 or Polynesia_massiliensis_MS3.RAST.CDS.4363 or Polynesia_massiliensis_MS3.RAST.CDS.6976 or Polynesia_massiliensis_MS3.RAST.CDS.7224 or Polynesia_massiliensis_MS3.RAST.CDS.5888 or Polynesia_massiliensis_MS3.RAST.CDS.5263 or Polynesia_massiliensis_MS3.RAST.CDS.1069 or Polynesia_massiliensis_MS3.RAST.CDS.6972 or Polynesia_massiliensis_MS3.RAST.CDS.6891 or Polynesia_massiliensis_MS3.RAST.CDS.7220 or Polynesia_massiliensis_MS3.RAST.CDS.7263 or Polynesia_massiliensis_MS3.RAST.CDS.4700 or Polynesia_massiliensis_MS3.RAST.CDS.4366 or Polynesia_massiliensis_MS3.RAST.CDS.508 or Polynesia_massiliensis_MS3.RAST.CDS.4292
   MetaNetX MNXR27780

52. Glycyl-L-tyrosine transport via ABC system
   ATP [cytoplasm] + Glycyl-L-tyrosine [extracellular] + Water [cytoplasm] => ADP [cytoplasm] + Glycyl-L-tyrosine [cytoplasm] + proton [cytoplasm] + hydrogenphosphate [cytoplasm]
   Genes: Polynesia_massiliensis_MS3.RAST.CDS.1067 or Polynesia_massiliensis_MS3.RAST.CDS.826 or Polynesia_massiliensis_MS3.RAST.CDS.556 or Polynesia_massiliensis_MS3.RAST.CDS.2074 or Polynesia_massiliensis_MS3.RAST.CDS.5267 or Polynesia_massiliensis_MS3.RAST.CDS.7226 or Polynesia_massiliensis_MS3.RAST.CDS.6895 or Polynesia_massiliensis_MS3.RAST.CDS.4293 or Polynesia_massiliensis_MS3.RAST.CDS.7264 or Polynesia_massiliensis_MS3.RAST.CDS.7225 or Polynesia_massiliensis_MS3.RAST.CDS.6977 or Polynesia_massiliensis_MS3.RAST.CDS.4362 or Polynesia_massiliensis_MS3.RAST.CDS.6975 or Polynesia_massiliensis_MS3.RAST.CDS.6893 or Polynesia_massiliensis_MS3.RAST.CDS.1065 or Polynesia_massiliensis_MS3.RAST.CDS.7266 or Polynesia_massiliensis_MS3.RAST.CDS.4295 or Polynesia_massiliensis_MS3.RAST.CDS.7265 or Polynesia_massiliensis_MS3.RAST.CDS.6894 or Polynesia_massiliensis_MS3.RAST.CDS.2075 or Polynesia_massiliensis_MS3.RAST.CDS.827 or Polynesia_massiliensis_MS3.RAST.CDS.4294 or Polynesia_massiliensis_MS3.RAST.CDS.555 or Polynesia_massiliensis_MS3.RAST.CDS.4363 or Polynesia_massiliensis_MS3.RAST.CDS.6976 or Polynesia_massiliensis_MS3.RAST.CDS.7224 or Polynesia_massiliensis_MS3.RAST.CDS.1068 or Polynesia_massiliensis_MS3.RAST.CDS.5263 or Polynesia_massiliensis_MS3.RAST.CDS.5888 or Polynesia_massiliensis_MS3.RAST.CDS.508 or Polynesia_massiliensis_MS3.RAST.CDS.4292 or Polynesia_massiliensis_MS3.RAST.CDS.4366 or Polynesia_massiliensis_MS3.RAST.CDS.7263 or Polynesia_massiliensis_MS3.RAST.CDS.7220 or Polynesia_massiliensis_MS3.RAST.CDS.6891 or Polynesia_massiliensis_MS3.RAST.CDS.4700 or Polynesia_massiliensis_MS3.RAST.CDS.1069 or Polynesia_massiliensis_MS3.RAST.CDS.6972
   MetaNetX MNXR29611

53. H2O Transport via Diffusion
   Water [extracellular] <=> Water [cytoplasm]
   MetaNetX MNXR98641

54. Heme transport via ABC system, EC 3.6.3.41
   ATP [cytoplasm] + Water [cytoplasm] + Protoheme [extracellular] => ADP [cytoplasm] + proton [cytoplasm] + Protoheme [cytoplasm] + hydrogenphosphate [cytoplasm]
   MetaNetX MNXR76153

55. Mercury (Hg+2) ABC transporter
   ATP [cytoplasm] + Water [cytoplasm] + Hg2+ [cytoplasm] => ADP [cytoplasm] + proton [cytoplasm] + Hg2+ [extracellular] + hydrogenphosphate [cytoplasm]
   Genes: Polynesia_massiliensis_MS3.RAST.CDS.4830 or Polynesia_massiliensis_MS3.RAST.CDS.5124 or Polynesia_massiliensis_MS3.RAST.CDS.5099 or Polynesia_massiliensis_MS3.RAST.CDS.3119
   MetaNetX MNXR2956

56. Hypoxanthine Transport
   Hypoxanthine [extracellular] <=> Hypoxanthine [cytoplasm]
   Genes: Polynesia_massiliensis_MS3.RAST.CDS.2519
   MetaNetX MNXR100749

57. L-isoleucine transport via ABC system
   ATP [cytoplasm] + Water [cytoplasm] + L-isoleucine [extracellular] => ADP [cytoplasm] + proton [cytoplasm] + L-isoleucine [cytoplasm] + hydrogenphosphate [cytoplasm]
   Genes: Polynesia_massiliensis_MS3.RAST.CDS.6350 or Polynesia_massiliensis_MS3.RAST.CDS.6346 or Polynesia_massiliensis_MS3.RAST.CDS.6348 or Polynesia_massiliensis_MS3.RAST.CDS.6349 or Polynesia_massiliensis_MS3.RAST.CDS.6347
   MetaNetX MNXR3094

58. L-isoleucine reversible transport via proton symport
   proton [extracellular] + L-isoleucine [extracellular] <=> proton [cytoplasm] + L-isoleucine [cytoplasm]
   Genes: Polynesia_massiliensis_MS3.RAST.CDS.5312 or Polynesia_massiliensis_MS3.RAST.CDS.5311
   MetaNetX MNXR3095

59. lactose transport via ABC system (import)
   ATP [cytoplasm] + Water [cytoplasm] + Lactose [extracellular] => ADP [cytoplasm] + proton [cytoplasm] + Lactose [cytoplasm] + hydrogenphosphate [cytoplasm]
   Genes: (Polynesia_massiliensis_MS3.RAST.CDS.1183 or Polynesia_massiliensis_MS3.RAST.CDS.1370) and (Polynesia_massiliensis_MS3.RAST.CDS.1182 or Polynesia_massiliensis_MS3.RAST.CDS.1371) and Polynesia_massiliensis_MS3.RAST.CDS.1184
   MetaNetX MNXR3207

60. L-leucine transport via ABC system
   ATP [cytoplasm] + Water [cytoplasm] + L-leucine [extracellular] => ADP [cytoplasm] + proton [cytoplasm] + L-leucine [cytoplasm] + hydrogenphosphate [cytoplasm]
   Genes: Polynesia_massiliensis_MS3.RAST.CDS.6350 or Polynesia_massiliensis_MS3.RAST.CDS.6346 or Polynesia_massiliensis_MS3.RAST.CDS.6348 or Polynesia_massiliensis_MS3.RAST.CDS.6349 or Polynesia_massiliensis_MS3.RAST.CDS.6347
   MetaNetX MNXR3222

61. L-leucine reversible transport via proton symport
   proton [extracellular] + L-leucine [extracellular] <=> proton [cytoplasm] + L-leucine [cytoplasm]
   Genes: Polynesia_massiliensis_MS3.RAST.CDS.5312 or Polynesia_massiliensis_MS3.RAST.CDS.5311
   MetaNetX MNXR3223

62. L-lysine transport out via proton antiport reversible
   proton [extracellular] + L-lysine [cytoplasm] <=> proton [cytoplasm] + L-lysine [extracellular]
   Genes: Polynesia_massiliensis_MS3.RAST.CDS.3532
   MetaNetX MNXR3355

63. maltohexaose transport via ABC system
   ATP [cytoplasm] + Water [cytoplasm] + Maltohexaose [extracellular] => ADP [cytoplasm] + proton [cytoplasm] + Maltohexaose [cytoplasm] + hydrogenphosphate [cytoplasm]
   Genes: Polynesia_massiliensis_MS3.RAST.CDS.3879 or Polynesia_massiliensis_MS3.RAST.CDS.7491 or Polynesia_massiliensis_MS3.RAST.CDS.1090 or Polynesia_massiliensis_MS3.RAST.CDS.4573 or Polynesia_massiliensis_MS3.RAST.CDS.750 or Polynesia_massiliensis_MS3.RAST.CDS.918 or Polynesia_massiliensis_MS3.RAST.CDS.5066 or Polynesia_massiliensis_MS3.RAST.CDS.5364 or Polynesia_massiliensis_MS3.RAST.CDS.3487 or Polynesia_massiliensis_MS3.RAST.CDS.920 or Polynesia_massiliensis_MS3.RAST.CDS.4575
   MetaNetX MNXR55687

64. Maltotriose transport via ABC system, EC 3.6.3
   ATP [cytoplasm] + Water [cytoplasm] + maltotriose [extracellular] => ADP [cytoplasm] + proton [cytoplasm] + maltotriose [cytoplasm] + hydrogenphosphate [cytoplasm]
   Genes: (Polynesia_massiliensis_MS3.RAST.CDS.7491 or Polynesia_massiliensis_MS3.RAST.CDS.3879 or Polynesia_massiliensis_MS3.RAST.CDS.1090) and unknown gene and (Polynesia_massiliensis_MS3.RAST.CDS.920 or Polynesia_massiliensis_MS3.RAST.CDS.3487 or Polynesia_massiliensis_MS3.RAST.CDS.4575) and (Polynesia_massiliensis_MS3.RAST.CDS.4573 or Polynesia_massiliensis_MS3.RAST.CDS.750 or Polynesia_massiliensis_MS3.RAST.CDS.5066 or Polynesia_massiliensis_MS3.RAST.CDS.918 or Polynesia_massiliensis_MS3.RAST.CDS.5364)
   MetaNetX MNXR55689

65. maltose transport via ABC system, EC 3.6.3.19
   ATP [cytoplasm] + Water [cytoplasm] + Maltose [extracellular] => ADP [cytoplasm] + proton [cytoplasm] + Maltose [cytoplasm] + hydrogenphosphate [cytoplasm]
   Genes: ((Polynesia_massiliensis_MS3.RAST.CDS.81 or Polynesia_massiliensis_MS3.RAST.CDS.2938 or Polynesia_massiliensis_MS3.RAST.CDS.1879 or Polynesia_massiliensis_MS3.RAST.CDS.6583 or Polynesia_massiliensis_MS3.RAST.CDS.7503 or Polynesia_massiliensis_MS3.RAST.CDS.5671 or Polynesia_massiliensis_MS3.RAST.CDS.3432 or Polynesia_massiliensis_MS3.RAST.CDS.7430 or Polynesia_massiliensis_MS3.RAST.CDS.3104) and (Polynesia_massiliensis_MS3.RAST.CDS.3319 or Polynesia_massiliensis_MS3.RAST.CDS.83 or Polynesia_massiliensis_MS3.RAST.CDS.6603 or Polynesia_massiliensis_MS3.RAST.CDS.2940 or Polynesia_massiliensis_MS3.RAST.CDS.6284 or Polynesia_massiliensis_MS3.RAST.CDS.7502 or Polynesia_massiliensis_MS3.RAST.CDS.3868 or Polynesia_massiliensis_MS3.RAST.CDS.4965 or Polynesia_massiliensis_MS3.RAST.CDS.4902 or Polynesia_massiliensis_MS3.RAST.CDS.4613 or Polynesia_massiliensis_MS3.RAST.CDS.1438 or Polynesia_massiliensis_MS3.RAST.CDS.884 or Polynesia_massiliensis_MS3.RAST.CDS.3140 or Polynesia_massiliensis_MS3.RAST.CDS.703 or Polynesia_massiliensis_MS3.RAST.CDS.2733 or Polynesia_massiliensis_MS3.RAST.CDS.3431 or Polynesia_massiliensis_MS3.RAST.CDS.1881 or Polynesia_massiliensis_MS3.RAST.CDS.5669) and (Polynesia_massiliensis_MS3.RAST.CDS.2371 or Polynesia_massiliensis_MS3.RAST.CDS.3318 or Polynesia_massiliensis_MS3.RAST.CDS.3175 or Polynesia_massiliensis_MS3.RAST.CDS.1880 or Polynesia_massiliensis_MS3.RAST.CDS.5212 or Polynesia_massiliensis_MS3.RAST.CDS.1909 or Polynesia_massiliensis_MS3.RAST.CDS.2331 or Polynesia_massiliensis_MS3.RAST.CDS.7416 or Polynesia_massiliensis_MS3.RAST.CDS.5474 or Polynesia_massiliensis_MS3.RAST.CDS.702 or Polynesia_massiliensis_MS3.RAST.CDS.2036 or Polynesia_massiliensis_MS3.RAST.CDS.82 or Polynesia_massiliensis_MS3.RAST.CDS.2824 or Polynesia_massiliensis_MS3.RAST.CDS.3849 or Polynesia_massiliensis_MS3.RAST.CDS.1013 or Polynesia_massiliensis_MS3.RAST.CDS.4966 or Polynesia_massiliensis_MS3.RAST.CDS.2212 or Polynesia_massiliensis_MS3.RAST.CDS.205 or Polynesia_massiliensis_MS3.RAST.CDS.5915 or Polynesia_massiliensis_MS3.RAST.CDS.2939 or Polynesia_massiliensis_MS3.RAST.CDS.953 or Polynesia_massiliensis_MS3.RAST.CDS.4903 or Polynesia_massiliensis_MS3.RAST.CDS.5670 or Polynesia_massiliensis_MS3.RAST.CDS.734 or Polynesia_massiliensis_MS3.RAST.CDS.4057)) or Polynesia_massiliensis_MS3.RAST.CDS.2399 or ((Polynesia_massiliensis_MS3.RAST.CDS.1182 or Polynesia_massiliensis_MS3.RAST.CDS.1371) and (Polynesia_massiliensis_MS3.RAST.CDS.1183 or Polynesia_massiliensis_MS3.RAST.CDS.1370) and Polynesia_massiliensis_MS3.RAST.CDS.1184) or ((Polynesia_massiliensis_MS3.RAST.CDS.5364 or Polynesia_massiliensis_MS3.RAST.CDS.5066 or Polynesia_massiliensis_MS3.RAST.CDS.918 or Polynesia_massiliensis_MS3.RAST.CDS.750 or Polynesia_massiliensis_MS3.RAST.CDS.4573) and (Polynesia_massiliensis_MS3.RAST.CDS.4575 or Polynesia_massiliensis_MS3.RAST.CDS.3487 or Polynesia_massiliensis_MS3.RAST.CDS.920) and (Polynesia_massiliensis_MS3.RAST.CDS.1090 or Polynesia_massiliensis_MS3.RAST.CDS.7491 or Polynesia_massiliensis_MS3.RAST.CDS.3879))
   MetaNetX MNXR3403

66. maltose transport via PEP:Pyr PTS
   Maltose [extracellular] + Phosphoenolpyruvate [cytoplasm] => Maltose 6-phosphate [cytoplasm] + Pyruvate [cytoplasm]
   Genes: unknown genes and (Polynesia_massiliensis_MS3.RAST.CDS.2442 or Polynesia_massiliensis_MS3.RAST.CDS.4867)
   MetaNetX MNXR3404

67. D-mannose transport via PEP:Pyr PTS
   D-Mannose [extracellular] + Phosphoenolpyruvate [cytoplasm] => D-Mannose 6-phosphate [cytoplasm] + Pyruvate [cytoplasm]
   Genes: unknown genes and (Polynesia_massiliensis_MS3.RAST.CDS.4867 or Polynesia_massiliensis_MS3.RAST.CDS.2442)
   MetaNetX MNXR3429

68. Melibiose transport in via symport, reversible
   proton [extracellular] + Melibiose [extracellular] <=> proton [cytoplasm] + Melibiose [cytoplasm]
   Genes: Polynesia_massiliensis_MS3.RAST.CDS.3011
   MetaNetX MNXR3479

69. L-methionyl-L-alanine transport via ABC system
   ATP [cytoplasm] + Water [cytoplasm] + L-methionyl-L-alanine [extracellular] => ADP [cytoplasm] + proton [cytoplasm] + L-methionyl-L-alanine [cytoplasm] + hydrogenphosphate [cytoplasm]
   Genes: Polynesia_massiliensis_MS3.RAST.CDS.6895 or Polynesia_massiliensis_MS3.RAST.CDS.7226 or Polynesia_massiliensis_MS3.RAST.CDS.5267 or Polynesia_massiliensis_MS3.RAST.CDS.4293 or Polynesia_massiliensis_MS3.RAST.CDS.7225 or Polynesia_massiliensis_MS3.RAST.CDS.7264 or Polynesia_massiliensis_MS3.RAST.CDS.6977 or Polynesia_massiliensis_MS3.RAST.CDS.4362 or Polynesia_massiliensis_MS3.RAST.CDS.1067 or Polynesia_massiliensis_MS3.RAST.CDS.826 or Polynesia_massiliensis_MS3.RAST.CDS.556 or Polynesia_massiliensis_MS3.RAST.CDS.2074 or Polynesia_massiliensis_MS3.RAST.CDS.6975 or Polynesia_massiliensis_MS3.RAST.CDS.4295 or Polynesia_massiliensis_MS3.RAST.CDS.6893 or Polynesia_massiliensis_MS3.RAST.CDS.7266 or Polynesia_massiliensis_MS3.RAST.CDS.1065 or Polynesia_massiliensis_MS3.RAST.CDS.6894 or Polynesia_massiliensis_MS3.RAST.CDS.7265 or Polynesia_massiliensis_MS3.RAST.CDS.4294 or Polynesia_massiliensis_MS3.RAST.CDS.555 or Polynesia_massiliensis_MS3.RAST.CDS.2075 or Polynesia_massiliensis_MS3.RAST.CDS.827 or Polynesia_massiliensis_MS3.RAST.CDS.6976 or Polynesia_massiliensis_MS3.RAST.CDS.4363 or Polynesia_massiliensis_MS3.RAST.CDS.7224 or Polynesia_massiliensis_MS3.RAST.CDS.1068 or Polynesia_massiliensis_MS3.RAST.CDS.5888 or Polynesia_massiliensis_MS3.RAST.CDS.5263 or Polynesia_massiliensis_MS3.RAST.CDS.4366 or Polynesia_massiliensis_MS3.RAST.CDS.4292 or Polynesia_massiliensis_MS3.RAST.CDS.508 or Polynesia_massiliensis_MS3.RAST.CDS.6972 or Polynesia_massiliensis_MS3.RAST.CDS.1069 or Polynesia_massiliensis_MS3.RAST.CDS.4700 or Polynesia_massiliensis_MS3.RAST.CDS.7220 or Polynesia_massiliensis_MS3.RAST.CDS.7263 or Polynesia_massiliensis_MS3.RAST.CDS.6891
   MetaNetX MNXR79907

70. D-methionine transport via ABC system
   ATP [cytoplasm] + Water [cytoplasm] + D-Methionine [extracellular] => ADP [cytoplasm] + proton [cytoplasm] + D-Methionine [cytoplasm] + hydrogenphosphate [cytoplasm]
   Genes: (Polynesia_massiliensis_MS3.RAST.CDS.4340 or Polynesia_massiliensis_MS3.RAST.CDS.6596) and (Polynesia_massiliensis_MS3.RAST.CDS.4339 or Polynesia_massiliensis_MS3.RAST.CDS.5585) and unknown gene
   MetaNetX MNXR3489

71. L-methionine S-oxide transport via ABC system
   ATP [cytoplasm] + Water [cytoplasm] + L-Methionine Sulfoxide [extracellular] => ADP [cytoplasm] + proton [cytoplasm] + L-Methionine Sulfoxide [cytoplasm] + hydrogenphosphate [cytoplasm]
   Genes: (Polynesia_massiliensis_MS3.RAST.CDS.5585 or Polynesia_massiliensis_MS3.RAST.CDS.4339) and (Polynesia_massiliensis_MS3.RAST.CDS.4340 or Polynesia_massiliensis_MS3.RAST.CDS.6596) and unknown gene
   MetaNetX MNXR3496

72. L-methionine R-oxide transport via ABC system
   ATP [cytoplasm] + Water [cytoplasm] + L-methionine-R-sulfoxide [extracellular] => ADP [cytoplasm] + proton [cytoplasm] + L-methionine-R-sulfoxide [cytoplasm] + hydrogenphosphate [cytoplasm]
   Genes: unknown gene and (Polynesia_massiliensis_MS3.RAST.CDS.5585 or Polynesia_massiliensis_MS3.RAST.CDS.4339) and (Polynesia_massiliensis_MS3.RAST.CDS.6596 or Polynesia_massiliensis_MS3.RAST.CDS.4340)
   MetaNetX MNXR27805

73. L-methionine transport via ABC system
   ATP [cytoplasm] + Water [cytoplasm] + L-methionine [extracellular] => ADP [cytoplasm] + proton [cytoplasm] + L-methionine [cytoplasm] + hydrogenphosphate [cytoplasm]
   Genes: unknown gene and (Polynesia_massiliensis_MS3.RAST.CDS.6596 or Polynesia_massiliensis_MS3.RAST.CDS.4340) and (Polynesia_massiliensis_MS3.RAST.CDS.4339 or Polynesia_massiliensis_MS3.RAST.CDS.5585)
   MetaNetX MNXR3503

74. Menaquinone secretion (menaquinone 7)
   Menaquinone 7 [extracellular] => Menaquinone 7 [cytoplasm]
   MetaNetX MNXR80882

75. mannitol transport via PEP:Pyr PTS
   D-Mannitol [extracellular] + Phosphoenolpyruvate [cytoplasm] => D-Mannitol 1-phosphate [cytoplasm] + Pyruvate [cytoplasm]
   Genes: unknown gene and (Polynesia_massiliensis_MS3.RAST.CDS.4867 or Polynesia_massiliensis_MS3.RAST.CDS.2442) and unknown genes
   MetaNetX MNXR38088

76. manganese transport in via proton symport
   proton [extracellular] + Mn2+ [extracellular] => proton [cytoplasm] + Mn2+ [cytoplasm]
   MetaNetX MNXR69476

77. Sodium Proton Antiporter (H:Na Is 1:1)
   proton [extracellular] + Sodium [cytoplasm] <=> proton [cytoplasm] + Sodium [extracellular]
   Genes: Polynesia_massiliensis_MS3.RAST.CDS.4660 or Polynesia_massiliensis_MS3.RAST.CDS.2752 or Polynesia_massiliensis_MS3.RAST.CDS.1133 or ((Polynesia_massiliensis_MS3.RAST.CDS.1133 or Polynesia_massiliensis_MS3.RAST.CDS.4660 or Polynesia_massiliensis_MS3.RAST.CDS.2752) and Polynesia_massiliensis_MS3.RAST.CDS.4111)
   MetaNetX MNXR101803

78. Transport of Ammonium ion, EC 3.2.1.18
   Ammonium [extracellular] <=> Ammonium [cytoplasm]
   MetaNetX MNXR82602

79. NMN permease
   NMN [extracellular] => NMN [cytoplasm]
   MetaNetX MNXR3830

80. nitrate transport via ABC system
   ATP [cytoplasm] + Water [cytoplasm] + Nitrate [extracellular] => ADP [cytoplasm] + proton [cytoplasm] + Nitrate [cytoplasm] + hydrogenphosphate [cytoplasm]
   Genes: Polynesia_massiliensis_MS3.RAST.CDS.5605
   MetaNetX MNXR19979

81. O2 transport in via diffusion
   O2 [extracellular] => O2 [cytoplasm]

82. Octadecanoate transport via proton symport
   proton [extracellular] + octadecanoate (n-C18:0) [extracellular] => proton [cytoplasm] + octadecanoate (n-C18:0) [cytoplasm]
   MetaNetX MNXR3943

83. Lead (Pb+2) ABC transporter
   ATP [cytoplasm] + Water [cytoplasm] + Lead [cytoplasm] => ADP [cytoplasm] + proton [cytoplasm] + Lead [extracellular] + hydrogenphosphate [cytoplasm]
   Genes: Polynesia_massiliensis_MS3.RAST.CDS.4830 or Polynesia_massiliensis_MS3.RAST.CDS.5124 or Polynesia_massiliensis_MS3.RAST.CDS.5099 or Polynesia_massiliensis_MS3.RAST.CDS.3119
   MetaNetX MNXR94339

84. L-phenylalanine reversible transport via proton symport
   proton [extracellular] + L-phenylalanine [extracellular] <=> proton [cytoplasm] + L-phenylalanine [cytoplasm]
   MetaNetX MNXR29122

85. phosphate transport via ABC system, EC 3.6.3.27
   ATP [cytoplasm] + Water [cytoplasm] + hydrogenphosphate [extracellular] => ADP [cytoplasm] + proton [cytoplasm] + 2 hydrogenphosphate [cytoplasm]
   Genes: (Polynesia_massiliensis_MS3.RAST.CDS.2780 or Polynesia_massiliensis_MS3.RAST.CDS.1201) and Polynesia_massiliensis_MS3.RAST.CDS.2782 and Polynesia_massiliensis_MS3.RAST.CDS.2781 and Polynesia_massiliensis_MS3.RAST.CDS.2783
   MetaNetX MNXR4293

86. PIt6b irreversible
   proton [extracellular] + hydrogenphosphate [extracellular] => proton [cytoplasm] + hydrogenphosphate [cytoplasm]
   Genes: Polynesia_massiliensis_MS3.RAST.CDS.426

87. PIt7ir
   3 Sodium [extracellular] + hydrogenphosphate [extracellular] => 3 Sodium [cytoplasm] + hydrogenphosphate [cytoplasm]
   Genes: Polynesia_massiliensis_MS3.RAST.CDS.3308 or Polynesia_massiliensis_MS3.RAST.CDS.842 or Polynesia_massiliensis_MS3.RAST.CDS.5222

88. Pantothenate transport via ECF transporter
   ATP [cytoplasm] + Water [cytoplasm] + (R)-Pantothenate [extracellular] => ADP [cytoplasm] + proton [cytoplasm] + hydrogenphosphate [cytoplasm] + (R)-Pantothenate [cytoplasm]

89. Diphosphate export via proton symport
   proton [cytoplasm] + Diphosphate [cytoplasm] => proton [extracellular] + Diphosphate [extracellular]
   Genes: Polynesia_massiliensis_MS3.RAST.CDS.426
   MetaNetX MNXR29077

90. L-proline transport via ABC system
   ATP [cytoplasm] + Water [cytoplasm] + L-proline [extracellular] => ADP [cytoplasm] + proton [cytoplasm] + hydrogenphosphate [cytoplasm] + L-proline [cytoplasm]
   Genes: Polynesia_massiliensis_MS3.RAST.CDS.3282
   MetaNetX MNXR4453

91. Putrescine-ABC transport, EC 3.6.3.31
   ATP [cytoplasm] + Water [cytoplasm] + Putrescine [extracellular] => ADP [cytoplasm] + proton [cytoplasm] + hydrogenphosphate [cytoplasm] + Putrescine [cytoplasm]
   Genes: unknown genes and (Polynesia_massiliensis_MS3.RAST.CDS.7547 or Polynesia_massiliensis_MS3.RAST.CDS.6708) and Polynesia_massiliensis_MS3.RAST.CDS.6709 and Polynesia_massiliensis_MS3.RAST.CDS.6710 and (Polynesia_massiliensis_MS3.RAST.CDS.3895 or Polynesia_massiliensis_MS3.RAST.CDS.6711) and unknown gene
   MetaNetX MNXR29076

92. riboflavin transport in via proton symport reversible
   proton [extracellular] + Riboflavin [extracellular] <=> proton [cytoplasm] + Riboflavin [cytoplasm]
   Genes: Polynesia_massiliensis_MS3.RAST.CDS.6680 or Polynesia_massiliensis_MS3.RAST.CDS.1481
   MetaNetX MNXR4624

93. salicin transport via PEP:Pyr PTS
   Phosphoenolpyruvate [cytoplasm] + Salicin [extracellular] => Pyruvate [cytoplasm] + Salicin 6-phosphate [cytoplasm]
   Genes: (Polynesia_massiliensis_MS3.RAST.CDS.4715 or Polynesia_massiliensis_MS3.RAST.CDS.2443) and (Polynesia_massiliensis_MS3.RAST.CDS.4715 or Polynesia_massiliensis_MS3.RAST.CDS.2443) and unknown gene and (Polynesia_massiliensis_MS3.RAST.CDS.2443 or Polynesia_massiliensis_MS3.RAST.CDS.4715) and (Polynesia_massiliensis_MS3.RAST.CDS.2442 or Polynesia_massiliensis_MS3.RAST.CDS.4867)
   MetaNetX MNXR55898

94. D sorbitol transport via PEPPyr PTS
   Phosphoenolpyruvate [cytoplasm] + D-glucitol [extracellular] => Pyruvate [cytoplasm] + D-Sorbitol 6-phosphate [cytoplasm]
   Genes: unknown genes and (Polynesia_massiliensis_MS3.RAST.CDS.2442 or Polynesia_massiliensis_MS3.RAST.CDS.4867) and unknown genes
   MetaNetX MNXR4785

95. L-serine reversible transport via proton symport
   proton [extracellular] + L-serine [extracellular] <=> proton [cytoplasm] + L-serine [cytoplasm]
   MetaNetX MNXR104352

96. Siroheme transport via ABC system
   ATP [cytoplasm] + Water [cytoplasm] + Siroheme [extracellular] => ADP [cytoplasm] + proton [cytoplasm] + hydrogenphosphate [cytoplasm] + Siroheme [cytoplasm]

97. sulfate transport in via proton symport
   proton [extracellular] + sulfate [extracellular] <=> proton [cytoplasm] + sulfate [cytoplasm]
   MetaNetX MNXR4870

98. spermidine transport via ABC system, EC 3.6.3.31
   ATP [cytoplasm] + Water [cytoplasm] + Spermidine [extracellular] => ADP [cytoplasm] + proton [cytoplasm] + hydrogenphosphate [cytoplasm] + Spermidine [cytoplasm]
   Genes: unknown genes and (Polynesia_massiliensis_MS3.RAST.CDS.6708 or Polynesia_massiliensis_MS3.RAST.CDS.7547) and Polynesia_massiliensis_MS3.RAST.CDS.6709 and Polynesia_massiliensis_MS3.RAST.CDS.6710 and (Polynesia_massiliensis_MS3.RAST.CDS.3895 or Polynesia_massiliensis_MS3.RAST.CDS.6711) and unknown gene
   MetaNetX MNXR29075

99. succinate transport via proton symport
   proton [extracellular] + Succinate [extracellular] <=> proton [cytoplasm] + Succinate [cytoplasm]
   MetaNetX MNXR4949

100. sucrose transport via PEP:Pyr PTS, EC 2.7.1.69
   Phosphoenolpyruvate [cytoplasm] + Sucrose [extracellular] => Pyruvate [cytoplasm] + Sucrose 6-phosphate [cytoplasm]
   Genes: Polynesia_massiliensis_MS3.RAST.CDS.4768 and (Polynesia_massiliensis_MS3.RAST.CDS.2442 or Polynesia_massiliensis_MS3.RAST.CDS.4867) and unknown gene and Polynesia_massiliensis_MS3.RAST.CDS.4768
   MetaNetX MNXR4963

101. taurine transport via ABC system, EC 3.6.3.36
   ATP [cytoplasm] + Water [cytoplasm] + Taurine [extracellular] => ADP [cytoplasm] + proton [cytoplasm] + hydrogenphosphate [cytoplasm] + Taurine [cytoplasm]
   Genes: Polynesia_massiliensis_MS3.RAST.CDS.5605
   MetaNetX MNXR4988

102. Thiamine Transport in via Proton Antiport
   proton [cytoplasm] + Thiamin [extracellular] <=> proton [extracellular] + Thiamin [cytoplasm]
   MetaNetX MNXR104829

103. trehalose transport via PEP:Pyr PTS, EC 2.7.1.69
   Phosphoenolpyruvate [cytoplasm] + Trehalose [extracellular] => Pyruvate [cytoplasm] + alpha,alpha-Trehalose 6-phosphate [cytoplasm]
   Genes: (Polynesia_massiliensis_MS3.RAST.CDS.5477 or Polynesia_massiliensis_MS3.RAST.CDS.3065 or Polynesia_massiliensis_MS3.RAST.CDS.7) and unknown gene and (Polynesia_massiliensis_MS3.RAST.CDS.4867 or Polynesia_massiliensis_MS3.RAST.CDS.2442) and (Polynesia_massiliensis_MS3.RAST.CDS.7 or Polynesia_massiliensis_MS3.RAST.CDS.3065 or Polynesia_massiliensis_MS3.RAST.CDS.5477)
   MetaNetX MNXR5126

104. L-tyrosine reversible transport via proton symport
   proton [extracellular] + L-tyrosine [extracellular] <=> proton [cytoplasm] + L-tyrosine [cytoplasm]
   MetaNetX MNXR5180

105. uracil transport in via proton symport reversible
   proton [extracellular] + uracil [extracellular] <=> proton [cytoplasm] + uracil [cytoplasm]
   Genes: Polynesia_massiliensis_MS3.RAST.CDS.5909
   MetaNetX MNXR5294

106. L-valine transport via ABC system
   ATP [cytoplasm] + Water [cytoplasm] + L-valine [extracellular] => ADP [cytoplasm] + proton [cytoplasm] + hydrogenphosphate [cytoplasm] + L-valine [cytoplasm]
   Genes: Polynesia_massiliensis_MS3.RAST.CDS.6350 or Polynesia_massiliensis_MS3.RAST.CDS.6346 or Polynesia_massiliensis_MS3.RAST.CDS.6348 or Polynesia_massiliensis_MS3.RAST.CDS.6349 or Polynesia_massiliensis_MS3.RAST.CDS.6347
   MetaNetX MNXR5322

107. L-valine reversible transport via proton symport
   proton [extracellular] + L-valine [extracellular] <=> proton [cytoplasm] + L-valine [cytoplasm]
   Genes: Polynesia_massiliensis_MS3.RAST.CDS.5312 or Polynesia_massiliensis_MS3.RAST.CDS.5311
   MetaNetX MNXR5323

108. D-Xylose Reversible Transport
   aldehydo-D-xylose [extracellular] <=> aldehydo-D-xylose [cytoplasm]
   Genes: Polynesia_massiliensis_MS3.RAST.CDS.6447 or Polynesia_massiliensis_MS3.RAST.CDS.6184
   MetaNetX MNXR105270

109. zinc transport via ABC system, EC 3.6.3.5
   ATP [cytoplasm] + Water [cytoplasm] + Zinc [extracellular] => ADP [cytoplasm] + proton [cytoplasm] + hydrogenphosphate [cytoplasm] + Zinc [cytoplasm]
   Genes: (Polynesia_massiliensis_MS3.RAST.CDS.5772 or Polynesia_massiliensis_MS3.RAST.CDS.3162 or Polynesia_massiliensis_MS3.RAST.CDS.4130) and (Polynesia_massiliensis_MS3.RAST.CDS.5774 or Polynesia_massiliensis_MS3.RAST.CDS.3160) and (Polynesia_massiliensis_MS3.RAST.CDS.3161 or Polynesia_massiliensis_MS3.RAST.CDS.5773)
   MetaNetX MNXR5385

110. Major Facilitator (Mfs) Tcdb:2.A.18.6.3
   L-glutamate [extracellular] + Sodium [extracellular] => L-glutamate [cytoplasm] + Sodium [cytoplasm]
   Genes: Polynesia_massiliensis_MS3.RAST.CDS.6343

111. Y+Lat2 Utilized Transport
   L-arginine [extracellular] + Ornithine [cytoplasm] <=> L-arginine [cytoplasm] + Ornithine [extracellular]
   Genes: Polynesia_massiliensis_MS3.RAST.CDS.5775
   MetaNetX MNXR30738

112. Major Facilitator(MFS) TCDB:2.A.1.14.6
   Chloride [extracellular] <=> Chloride [cytoplasm]
   MetaNetX MNXR1218

113. Copper transport via ABC system, EC 3.6.3.4
   ATP [cytoplasm] + Cu2+ [extracellular] + Water [cytoplasm] => ADP [cytoplasm] + Cu2+ [cytoplasm] + proton [cytoplasm] + hydrogenphosphate [cytoplasm]
   Genes: Polynesia_massiliensis_MS3.RAST.CDS.3119 or Polynesia_massiliensis_MS3.RAST.CDS.5099 or Polynesia_massiliensis_MS3.RAST.CDS.5124 or Polynesia_massiliensis_MS3.RAST.CDS.4830
   MetaNetX MNXR19990

114. Copper export via ATPase, EC 3.6.3, 3.6.3.4
   ATP [cytoplasm] + Cu2+ [cytoplasm] + Water [cytoplasm] => ADP [cytoplasm] + Cu2+ [extracellular] + proton [cytoplasm] + hydrogenphosphate [cytoplasm]
   Genes: Polynesia_massiliensis_MS3.RAST.CDS.5124 or Polynesia_massiliensis_MS3.RAST.CDS.4830 or Polynesia_massiliensis_MS3.RAST.CDS.3119 or Polynesia_massiliensis_MS3.RAST.CDS.5099
   MetaNetX MNXR19990

115. H+/K+ Gastric/Non-Gastric P-ATPase And ABC ATPase, EC 3.6.3.10, 3.6.3.12
   ATP [cytoplasm] + Water [cytoplasm] + potassium [extracellular] => ADP [cytoplasm] + proton [extracellular] + potassium [cytoplasm] + hydrogenphosphate [cytoplasm]
   Genes: Polynesia_massiliensis_MS3.RAST.CDS.5363 or Polynesia_massiliensis_MS3.RAST.CDS.1508 or Polynesia_massiliensis_MS3.RAST.CDS.4577 or Polynesia_massiliensis_MS3.RAST.CDS.5362 or Polynesia_massiliensis_MS3.RAST.CDS.1509
   MetaNetX MNXR100657

116. potassium transport via uniport reversible (facilitated diffusion)
   potassium [extracellular] <=> potassium [cytoplasm]
   MetaNetX MNXR3189

117. potassium proton antiporter irreversible
   proton [extracellular] + potassium [cytoplasm] => proton [cytoplasm] + potassium [extracellular]
   Genes: Polynesia_massiliensis_MS3.RAST.CDS.4645 or Polynesia_massiliensis_MS3.RAST.CDS.2484 or Polynesia_massiliensis_MS3.RAST.CDS.2883 or Polynesia_massiliensis_MS3.RAST.CDS.346 or Polynesia_massiliensis_MS3.RAST.CDS.4585 or Polynesia_massiliensis_MS3.RAST.CDS.1517 or Polynesia_massiliensis_MS3.RAST.CDS.4584 or Polynesia_massiliensis_MS3.RAST.CDS.1516 or Polynesia_massiliensis_MS3.RAST.CDS.1515 or Polynesia_massiliensis_MS3.RAST.CDS.2485 or Polynesia_massiliensis_MS3.RAST.CDS.2882 or Polynesia_massiliensis_MS3.RAST.CDS.345

118. magnesium transport via ABC system, EC 3.6.3.2
   ATP [cytoplasm] + Water [cytoplasm] + magnesium [extracellular] => ADP [cytoplasm] + proton [cytoplasm] + magnesium [cytoplasm] + hydrogenphosphate [cytoplasm]
   MetaNetX MNXR3513

119. magnesium transport in/out via permease (no H+)
   magnesium [cytoplasm] <=> magnesium [extracellular]
   Genes: Polynesia_massiliensis_MS3.RAST.CDS.368 or Polynesia_massiliensis_MS3.RAST.CDS.5486
   MetaNetX MNXR3516

120. D-ribose transport out via ABC system
   ATP [cytoplasm] + Water [cytoplasm] + D-ribose [cytoplasm] => ADP [cytoplasm] + proton [cytoplasm] + hydrogenphosphate [cytoplasm] + D-ribose [extracellular]
   Genes: unknown genes and (Polynesia_massiliensis_MS3.RAST.CDS.4076 or Polynesia_massiliensis_MS3.RAST.CDS.2630) and Polynesia_massiliensis_MS3.RAST.CDS.4077
   MetaNetX MNXR69860

Subsystem: Transport, extracellular